A KEGG organism pathway
Organism: Vibrio iocasae (Prokaryotes > Bacteria > other Gammaproteobacteria > Vibrio)
Genes are placed on KEGG's reference pathway by orthology. The organism may not use every step.
Only part of this genome's gene assignments is listed here.

Reactions
  Enzyme N6-(dihydrolipoyl)lysine => Enzyme N6-(lipoyl)lysine. Enzyme N6-(dihydrolipoyl)lysine + NAD+ <=> Enzyme N6-(lipoyl)lysine + NADH + H+ (R07618, EC 1.8.1.4). Catalysed by dihydrolipoyl dehydrogenase: lpdA (SNR28_23360), SNR28_25220.
  2-Methylbut-2-enoyl-CoA => (2S,3S)-3-Hydroxy-2-methylbutanoyl-CoA. (2S,3S)-3-Hydroxy-2-methylbutanoyl-CoA <=> 2-Methylbut-2-enoyl-CoA + H2O (R04204, EC 4.2.1.17). Catalysed by 3-hydroxyacyl-CoA dehydrogenase / enoyl-CoA hydratase / 3-hydroxybutyryl-CoA epimerase: fadJ (SNR28_21710); 3-hydroxyacyl-CoA dehydrogenase / enoyl-CoA hydratase / 3-hydroxybutyryl-CoA epimerase / enoyl-CoA isomerase: fadB (SNR28_09580).
  (2S,3S)-3-Hydroxy-2-methylbutanoyl-CoA <=> 2-Methylacetoacetyl-CoA. (2S,3S)-3-Hydroxy-2-methylbutanoyl-CoA + NAD+ <=> 2-Methylacetoacetyl-CoA + NADH + H+ (R04203, EC 1.1.1.35). Catalysed by 3-hydroxyacyl-CoA dehydrogenase / enoyl-CoA hydratase / 3-hydroxybutyryl-CoA epimerase: fadJ; 3-hydroxyacyl-CoA dehydrogenase / enoyl-CoA hydratase / 3-hydroxybutyryl-CoA epimerase / enoyl-CoA isomerase: fadB.
  2-Methylacetoacetyl-CoA => Propanoyl-CoA + Acetyl-CoA. Propanoyl-CoA + Acetyl-CoA <=> CoA + 2-Methylacetoacetyl-CoA (R00927, EC 2.3.1.16). Catalysed by acetyl-CoA acyltransferase: fadA (SNR28_09575), fadI (SNR28_21715).
  Acetyl-CoA <=> Acetoacetyl-CoA. 2 Acetyl-CoA <=> CoA + Acetoacetyl-CoA (R00238, EC 2.3.1.16). Catalysed by acetyl-CoA acyltransferase: fadA, fadI.
  2-Methylprop-2-enoyl-CoA => (S)-3-Hydroxyisobutyryl-CoA. 2-Methylprop-2-enoyl-CoA + H2O <=> (S)-3-Hydroxyisobutyryl-CoA (R04224, EC 4.2.1.17). Catalysed by 3-hydroxyacyl-CoA dehydrogenase / enoyl-CoA hydratase / 3-hydroxybutyryl-CoA epimerase: fadJ; 3-hydroxyacyl-CoA dehydrogenase / enoyl-CoA hydratase / 3-hydroxybutyryl-CoA epimerase / enoyl-CoA isomerase: fadB.
  (S)-3-Hydroxyisobutyrate <=> (S)-Methylmalonate semialdehyde. (S)-3-Hydroxyisobutyrate + NAD+ <=> (S)-Methylmalonate semialdehyde + NADH + H+ (R05066, EC 1.1.1.31). Catalysed by 3-hydroxyisobutyrate dehydrogenase: mmsB (SNR28_01800).
  3-Methylcrotonyl-CoA <=> 3-Hydroxyisovaleryl-CoA. 3-Hydroxyisovaleryl-CoA <=> 3-Methylcrotonyl-CoA + H2O (R04137, EC 4.2.1.17). Catalysed by 3-hydroxyacyl-CoA dehydrogenase / enoyl-CoA hydratase / 3-hydroxybutyryl-CoA epimerase: fadJ; 3-hydroxyacyl-CoA dehydrogenase / enoyl-CoA hydratase / 3-hydroxybutyryl-CoA epimerase / enoyl-CoA isomerase: fadB.

Name of this pathway: Valine, leucine and isoleucine degradation - Vibrio iocasae
KEGG pathway vic00280
Class: Metabolism > Amino acid metabolism
